Adenosylcobalamin biosynthesis in Spiribacter vilamensis

Class: Cofactor biosynthesis. Proteins placed by automatic annotation (unreviewed entries).

Sub-pathway: adenosylcobalamin from cob(II)yrinate a,c-diamide
Step 2 of 7: corrinoid adenosyltransferase (EC 2.5.1.17). Genes: EV698_1991 (A0A4Q8D2R6)
  2 cob(II)yrinate a,c diamide + reduced [electron-transfer flavoprotein] + 2 ATP = 2 adenosylcob(III)yrinate a,c-diamide + 2 triphosphate + oxidized [electron-transfer flavoprotein] + 3 H(+) [RHEA:11528]
  2 cob(II)alamin + reduced [electron-transfer flavoprotein] + 2 ATP = 2 adenosylcob(III)alamin + 2 triphosphate + oxidized [electron-transfer flavoprotein] + 3 H(+) [RHEA:28671]

Not placed at a step:
Other members. Genes: EV698_1423 (A0A4Q8D1E7)
